Phosphatidylethanolamine biosynthesis in Nitratireductor arenosus

Class: Phospholipid metabolism. Proteins placed by automatic annotation (unreviewed entries).

Sub-pathway: phosphatidylethanolamine from CDP-diacylglycerol
Step 2 of 2: phosphatidylserine decarboxylase (EC 4.1.1.65). Genes: psd (GN330_20545, A0A844QK18)
  a 1,2-diacyl-sn-glycero-3-phospho-L-serine + H(+) = a 1,2-diacyl-sn-glycero-3-phosphoethanolamine + CO2 [RHEA:20828]
